L-isoleucine biosynthesis in Trichophyton interdigitale MR816

Class: Amino-acid biosynthesis. Proteins placed by automatic annotation (unreviewed entries).

Sub-pathway: L-isoleucine from 2-oxobutanoate
Step 1 of 4: acetolactate synthase (EC 2.2.1.6). Genes: H109_05422 (A0A059J5G1)
  2 pyruvate + H(+) = (2S)-2-acetolactate + CO2 [RHEA:25249]
Step 2 of 4: ketol-acid reductoisomerase (NADP(+)) (EC 1.1.1.86); ketol-acid reductoisomerase [NAD(P)(+)] (EC 1.1.1.383). Genes: H109_04370 (A0A059J7D9)
  (2R)-2,3-dihydroxy-3-methylbutanoate + NADP(+) = (2S)-2-acetolactate + NADPH + H(+) [RHEA:22068]
  (2R,3R)-2,3-dihydroxy-3-methylpentanoate + NADP(+) = (S)-2-ethyl-2-hydroxy-3-oxobutanoate + NADPH + H(+) [RHEA:13493]
Step 3 of 4: dihydroxy-acid dehydratase (EC 4.2.1.9). Genes: H109_01781 (A0A059JEX1)
  (2R)-2,3-dihydroxy-3-methylbutanoate = 3-methyl-2-oxobutanoate + H2O [RHEA:24809]
  (2R,3R)-2,3-dihydroxy-3-methylpentanoate = (S)-3-methyl-2-oxopentanoate + H2O [RHEA:27694]
Step 3 of 4: dihydroxy-acid dehydratase (EC 4.2.1.9). Genes: H109_04340 (A0A059J7Y3)
  (2R,3R)-2,3-dihydroxy-3-methylpentanoate = (S)-3-methyl-2-oxopentanoate + H2O [RHEA:27694]
  (2R)-2,3-dihydroxy-3-methylbutanoate = 3-methyl-2-oxobutanoate + H2O [RHEA:24809]

Not placed at a step:
Other members. Genes: H109_00792 (A0A059JHR3)
